Organism: Methylobacterium mesophilicum SR1.6/6. Proteins placed by automatic annotation (unreviewed entries).

Member: 3-hydroxyacyl-CoA dehydrogenase (EC 1.1.1.35). Genes: MMSR116_10700 (A0A6B9FIA4), MMSR116_25015 (A0A6B9FYJ7), MMSR116_18985 (A0A6B9G3X3)
  a (3S)-3-hydroxyacyl-CoA + NAD(+) = a 3-oxoacyl-CoA + NADH + H(+) [RHEA:22432]
Other members. Genes: MMSR116_01500 (A0A6B9F9Z9), MMSR116_04605 (A0A6B9FDA4)

Pathway: fatty acid beta-oxidation (lipid metabolism) in Methylobacterium mesophilicum SR1.6/6.
